A KEGG organism pathway
Organism: Leucobacter viscericola (Prokaryotes > Bacteria > Actinomycetota > Leucobacter)
Genes are placed on KEGG's reference pathway by orthology. The organism may not use every step.

Reactions:
L-Glutamate => gamma-L-Glutamyl-L-cysteine. ATP + L-Glutamate + L-Cysteine <=> ADP + Orthophosphate + gamma-L-Glutamyl-L-cysteine (R00894, EC 6.3.2.2). Catalysed by glutamate---cysteine ligase / carboxylate-amine ligase: G7068_06315, G7068_15135.
5-Oxoproline => L-Glutamate. ATP + 5-Oxoproline + 2 H2O <=> ADP + Orthophosphate + L-Glutamate (R00251, EC 3.5.2.9). Catalysed by 5-oxoprolinase (ATP-hydrolysing) subunit A: pxpA (G7068_08585), G7068_10080.
Glutathione => Glutathione disulfide. Hydrogen peroxide + 2 Glutathione <=> Glutathione disulfide + 2 H2O (R00274, EC 1.11.1.9). Catalysed by glutathione peroxidase: G7068_01475.
Glutathione => Cys-Gly + L-Glutamate. Glutathione + H2O <=> Cys-Gly + L-Glutamate (R00494, EC 3.4.19.13). Catalysed by gamma-glutamyltranspeptidase / glutathione hydrolase: G7068_11530.
Cys-Gly => Glycine + L-Cysteine. Cys-Gly + H2O <=> L-Cysteine + Glycine (R00899, EC 3.4.11.1, 3.4.11.2). Catalysed by leucyl aminopeptidase: G7068_06375; aminopeptidase N: pepN (G7068_02510).
Glutathione + L-Amino acid => (5-L-Glutamyl)-L-amino acid + Cys-Gly. Glutathione + L-Amino acid <=> Cys-Gly + (5-L-Glutamyl)-L-amino acid (R01262, EC 2.3.2.2). Catalysed by gamma-glutamyltranspeptidase / glutathione hydrolase: G7068_11530.
R-S-Glutathione => R-S-Cysteinylglycine + L-Glutamate. R-S-Glutathione + H2O <=> R-S-Cysteinylglycine + L-Glutamate (R03916, EC 2.3.2.2). Catalysed by gamma-glutamyltranspeptidase / glutathione hydrolase: G7068_11530.
R-S-Cysteinylglycine => S-Substituted L-cysteine + Glycine. R-S-Cysteinylglycine + H2O <=> S-Substituted L-cysteine + Glycine (R04951, EC 3.4.11.1, 3.4.11.2). Catalysed by leucyl aminopeptidase: G7068_06375; aminopeptidase N: pepN.
NADP+ => NADPH. Isocitrate + NADP+ <=> 2-Oxoglutarate + CO2 + NADPH + H+ (R00267, EC 1.1.1.42). Catalysed by isocitrate dehydrogenase: G7068_12455.

Name of this pathway: Glutathione metabolism - Leucobacter viscericola
KEGG pathway lvi00480
Class: Metabolism > Metabolism of other amino acids
